MapMan bin: Photosynthesis > photophosphorylation > cytochrome b6/f complex > assembly > CCB cytochrome b6 maturation system (system IV) > assembly factor (CCB2)
Species: Davidia involucrata
Database: MapMan bin assignment (PLAZA 5.0)
Identifier: 1.1.2.9.1.2
Parent bin: Photosynthesis > photophosphorylation > cytochrome b6/f complex > assembly > CCB cytochrome b6 maturation system (system IV)

Genes assigned to this bin (2):
- Dinv28477
- Dinv35179
